Pathway: Biosynthesis of unsaturated fatty acids - Enterobacter cancerogenus
KEGG pathway ecan01040
Organism: Enterobacter cancerogenus (Prokaryotes > Bacteria > Enterobacteria > Enterobacter)
The steps and any description are KEGG's general ones. This genome's genes are matched to them by orthology.
Class: Metabolism > Lipid metabolism

## Reactions
  Palmitoyl-CoA => Hexadecanoic acid. Palmitoyl-CoA + H2O <=> CoA + Hexadecanoic acid (R01274, EC 3.1.2.2, 3.1.2.20, 3.1.2.-). Catalysed by acyl-CoA thioesterase I: CWI88_16940; acyl-CoA thioesterase II: CWI88_17190; acyl-CoA thioesterase: CWI88_09830.
